Pathway: Flavone and flavonol biosynthesis - Aegilops tauschii (wheat D)
KEGG pathway ats00944
Organism: Aegilops tauschii (wheat D) (Eukaryotes > Plants > Monocots > Grass family)
Derived from the reference map by orthology, which does not show that the pathway is active here.
Class: Metabolism > Biosynthesis of other secondary metabolites

Flavones and flavonols (3-hydroxyflavones) are common flavonoids in the plant kingdom. They are synthesized as part of the flavonoid modification pathways in aglycone and glucoside forms.

Reactions:
- Apigenin => Luteolin. Apigenin + [Reduced NADPH---hemoprotein reductase] + Oxygen <=> Luteolin + [Oxidized NADPH---hemoprotein reductase] + H2O (R06537, EC 1.14.14.81, 1.14.14.82). Catalysed by flavonoid 3'-monooxygenase: 109737789, 109767455, 109773560; flavonoid 3',5'-hydroxylase: 109740351, 109774860, 109731523, 109782004, 109785547.
- Kaempferol => Quercetin. Kaempferol + [Reduced NADPH---hemoprotein reductase] + Oxygen <=> Quercetin + [Oxidized NADPH---hemoprotein reductase] + H2O (R06538, EC 1.14.14.81, 1.14.14.82). Catalysed by flavonoid 3'-monooxygenase: 109737789, 109767455, 109773560; flavonoid 3',5'-hydroxylase: 109740351, 109774860, 109731523, 109782004, 109785547.
- Isoquercitrin => Rutin. Isoquercitrin + UDP-L-rhamnose <=> Rutin + UDP (R04900, EC 2.4.1.159). Catalysed by flavonol-3-O-glucoside L-rhamnosyltransferase: 109761553.
- Quercetin => Myricetin. Quercetin + [Reduced NADPH---hemoprotein reductase] + Oxygen <=> Myricetin + [Oxidized NADPH---hemoprotein reductase] + H2O (R10258, EC 1.14.14.81). Catalysed by flavonoid 3',5'-hydroxylase: 109740351, 109774860, 109731523, 109782004, 109785547.
- Kaempferol 3-O-glucoside => Kaempferol-3-O-rutinoside. Kaempferol 3-O-glucoside + UDP-L-rhamnose <=> Kaempferol-3-O-rutinoside + UDP (R12046, EC 2.4.1.159). Catalysed by flavonol-3-O-glucoside L-rhamnosyltransferase: 109761553.
